Dimethylallyl diphosphate biosynthesis in Phytophthora infestans T30-4

Class: Isoprenoid biosynthesis. Proteins placed by automatic annotation (unreviewed entries).

Other members. Genes: PITG_16665 (D0NVB7)
